Organism: Sorghum bicolor
Source: MapMan bin assignment (PLAZA 5.0)

Genes assigned to this bin (1):
- LOC8070565 (photosystem II 5 kDa protein, chloroplastic)

MapMan bin: Photosynthesis > photophosphorylation > photosystem II > PS-II complex > component PsbTn
Identifier: 1.1.1.2.10
Parent bin: Photosynthesis > photophosphorylation > photosystem II > PS-II complex
